A KEGG organism pathway
Organism: Aeromonas encheleia (Prokaryotes > Bacteria > other Gammaproteobacteria > Aeromonas)
Projected from a reference pathway through KEGG orthologs, so not all of it need apply to this organism.

## Reaction sequence 1
(1) L-Glutamate => N-Acetyl-L-glutamate. Acetyl-CoA + L-Glutamate <=> CoA + N-Acetyl-L-glutamate (R00259, EC 2.3.1.1). Catalysed by amino-acid N-acetyltransferase: argA (NCTC12917_01648).
(2) N-Acetyl-L-glutamate => N-Acetyl-L-glutamate 5-phosphate. ATP + N-Acetyl-L-glutamate <=> ADP + N-Acetyl-L-glutamate 5-phosphate (R02649, EC 2.7.2.8). Catalysed by acetylglutamate kinase: argB (NCTC12917_03633).
(3) N-Acetyl-L-glutamate 5-phosphate => N-Acetyl-L-glutamate 5-semialdehyde. N-Acetyl-L-glutamate 5-semialdehyde + Orthophosphate + NADP+ <=> N-Acetyl-L-glutamate 5-phosphate + NADPH + H+ (R03443, EC 1.2.1.38). Catalysed by N-acetyl-gamma-glutamyl-phosphate reductase: argC (NCTC12917_03634).
(4) N-Acetyl-L-glutamate 5-semialdehyde => N-Acetylornithine. N-Acetylornithine + 2-Oxoglutarate <=> N-Acetyl-L-glutamate 5-semialdehyde + L-Glutamate (R02283, EC 2.6.1.11). Catalysed by acetylornithine/N-succinyldiaminopimelate aminotransferase: argD (NCTC12917_01139).
(5) N-Acetylornithine => L-Ornithine. N-Acetylornithine + H2O <=> Acetate + L-Ornithine (R00669, EC 3.5.1.16). Catalysed by acetylornithine deacetylase: argE (NCTC12917_03635).

## Reaction sequence 2
(1) Carbamoyl phosphate + L-Ornithine => L-Citrulline. Carbamoyl phosphate + L-Ornithine <=> Orthophosphate + L-Citrulline (R01398, EC 2.1.3.3). Catalysed by ornithine carbamoyltransferase: argF (NCTC12917_00183), argF-1 (NCTC12917_03632).
(2) L-Citrulline + L-Aspartate => N-(L-Arginino)succinate. ATP + L-Citrulline + L-Aspartate <=> AMP + Diphosphate + N-(L-Arginino)succinate (R01954, EC 6.3.4.5). Catalysed by argininosuccinate synthase: argG (NCTC12917_03631).
(3) N-(L-Arginino)succinate => L-Arginine + Fumarate. N-(L-Arginino)succinate <=> Fumarate + L-Arginine (R01086, EC 4.3.2.1). Catalysed by argininosuccinate lyase: argH (NCTC12917_03630).

## Reaction sequence 3 (genes listed for only part of it)
(1) Ammonia => L-Glutamine. ATP + L-Glutamate + Ammonia <=> ADP + Orthophosphate + L-Glutamine (R00253, EC 6.3.1.2). Catalysed by glutamine synthetase: glnA_1 (NCTC12917_00134), glnA_2 (NCTC12917_04056).
(2) L-Glutamine => Carbamoyl phosphate. 2 ATP + L-Glutamine + HCO3- + H2O <=> 2 ADP + Orthophosphate + L-Glutamate + Carbamoyl phosphate (R00575, EC 6.3.5.5). Catalysed by carbamoyl-phosphate synthase large subunit: carB (NCTC12917_02556); carbamoyl-phosphate synthase small subunit: carA (NCTC12917_02557).
(3) Carbamoyl phosphate => L-Citrulline. Reaction R01398 (argF, argF-1), as in step 1 of reaction sequence 2.
(4) L-Citrulline => N-(L-Arginino)succinate. Reaction R01954 (argG), as in step 2 of reaction sequence 2.
(5) N-(L-Arginino)succinate => L-Arginine. Reaction R01086 (argH), as in step 3 of reaction sequence 2.
(6) L-Arginine => CO2 + Ammonia. Reaction R13308. No gene is listed for this step.

## Further reactions
  N-Acetyl-L-citrulline => L-Citrulline. N-Acetyl-L-citrulline + H2O <=> Acetate + L-Citrulline (R09107, EC 3.5.1.16). Catalysed by acetylornithine deacetylase: argE.
  L-Glutamate <=> Ammonia. L-Glutamate + NAD+ + H2O <=> 2-Oxoglutarate + Ammonia + NADH + H+ (R00243, EC 1.4.1.2). Catalysed by glutamate dehydrogenase: gdhB (NCTC12917_02144).
  Ammonia <=> Carbamoyl phosphate. ATP + Ammonia + HCO3- <=> ADP + Carbamoyl phosphate + H2O (R00150, EC 2.7.2.2). Catalysed by carbamate kinase: arcC-2 (NCTC12917_00182).
  L-Glutamate <=> Ammonia. L-Glutamate + NADP+ + H2O <=> 2-Oxoglutarate + Ammonia + NADPH + H+ (R00248, EC 1.4.1.4). Catalysed by glutamate dehydrogenase (NADP+): gdhA (NCTC12917_01476).
  L-Arginine <=> L-Citrulline. L-Arginine + H2O <=> L-Citrulline + Ammonia (R00552, EC 3.5.3.6). Catalysed by arginine deiminase: arcA-2 (NCTC12917_00181).
  L-Glutamine => Ammonia. L-Glutamine + H2O <=> L-Glutamate + Ammonia (R00256, EC 3.5.1.2, 6.3.5.5). Catalysed by glutaminase: glsA (NCTC12917_00859); carbamoyl-phosphate synthase large subunit: carB; carbamoyl-phosphate synthase small subunit: carA.
  2-Oxoglutarate => L-Glutamate. L-Alanine + 2-Oxoglutarate <=> Pyruvate + L-Glutamate (R00258, EC 2.6.1.2). Catalysed by alanine-synthesizing transaminase: aspC_1 (NCTC12917_01597).
  2-Oxoglutarate => L-Glutamate. L-Aspartate + 2-Oxoglutarate <=> Oxaloacetate + L-Glutamate (R00355, EC 2.6.1.1). Catalysed by aspartate aminotransferase: aspC_2 (NCTC12917_02717).

Name of this pathway: Arginine biosynthesis - Aeromonas encheleia
KEGG pathway ael00220
Class: Metabolism > Amino acid metabolism

## Modules complete in this genome
  Ornithine biosynthesis, glutamate => ornithine (M00028)
  Arginine biosynthesis, ornithine => arginine (M00844)
